Siroheme biosynthesis in Mongoliitalea lutea

Class: Porphyrin-containing compound metabolism. Proteins placed by automatic annotation (unreviewed entries).

Sub-pathway: sirohydrochlorin from precorrin-2
Step 1 of 1: precorrin-2 dehydrogenase (EC 1.3.1.76). Genes: GCM10008106_10940 (A0A8J3CX24)
  precorrin-2 + NAD(+) = sirohydrochlorin + NADH + 2 H(+) [RHEA:15613]
